Target: Cd3g
Organism: Mus musculus (translated from human by orthology)
Evidence: text mining, prediction, high-throughput screens or automatic expansion of pathway diagrams; not curated as such by hand
Identifier: P11942
Protein name: T-cell surface glycoprotein CD3 gamma chain

Text-mined or predicted regulation:
Igf1r acts on Cd3g [NetworKIN; PMID 17570479]
Signalling regulators without a cited paper, each acts on Cd3g: Src [Li2012]
Transcription factors without a cited paper, each regulates transcription of Cd3g: Cebpa, Ctcf, Ets1 [PAZAR, DoRothEA confidence D]
Phosphorylation at Ser145 by Prkcb [KEA; PMID 17570479]
Phosphorylation at Tyr160 by Src [Li2012]
Phosphorylation at Tyr171 by Fyn [KEA; PMID 17570479]; Igf1r [KEA; PMID 17570479]; Src [Li2012]